Organism: Exophiala spinifera. Proteins placed by automatic annotation (unreviewed entries).

Member: enoyl-CoA hydratase 2 (EC 4.2.1.119); (3R)-hydroxyacyl-CoA dehydrogenase (EC 1.1.1.n12). Genes: PV08_00053 (A0A0D1YW46)
  a (3R)-3-hydroxyacyl-CoA = a (2E)-enoyl-CoA + H2O [RHEA:26526]
  a (3R)-3-hydroxyacyl-CoA + NAD(+) = a 3-oxoacyl-CoA + NADH + H(+) [RHEA:32711]
Other members. Genes: PV08_04167 (A0A0D1YP88), PV08_01430 (A0A0D2A7T6), PV08_10183 (A0A0D2BHN4)

Pathway: fatty acid beta-oxidation (lipid metabolism) in Exophiala spinifera.
